Propanoate metabolism in Catelliglobosispora koreensis DSM 44566
Subsystem of EMBL GEMs Catelliglobosispora koreensis DSM 44566, a genome-scale metabolic model of Catelliglobosispora koreensis DSM 44566. It holds 3 reactions and 11 genes.
The model file names no subsystems; reactions are grouped by the subsystem or pathway that their identifiers have in BiGG, VMH, KEGG or MetaCyc, so a group may be only a fragment of its pathway.

1. Acetyl-CoA synthase (propionate), EC 6.2.1.17
   ATP + CoA + Propionate (n-C3:0) -> AMP + Propanoyl-CoA + Diphosphate  (cytosol)
   Genes: WP_020520138.1 or WP_020524748.1 or WP_020526043.1

2. Propionyl-CoA carboxylase, EC 6.4.1.3
   ATP + Bicarbonate + Propanoyl-CoA -> ADP + H+ + (S)-Methylmalonyl-CoA + Phosphate  (cytosol)
   Genes: WP_020522747.1 or (WP_020520160.1 and WP_020522954.1) or (WP_020520160.1 and WP_026209177.1) or (WP_020522743.1 and WP_026208426.1) or (WP_020522954.1 and WP_051105124.1)

3. (S)-Methylmalonate semialdehyde:NAD+ oxidoreductase (CoA-propanoylating), EC 1.2.1.27
   CoA + NAD+ + (S)-Methylmalonate semialdehyde -> CO2 + NADH + Propanoyl-CoA  (cytosol)
   Genes: WP_020519262.1